Coenzyme F420 biosynthesis in Modestobacter roseus

Class: Cofactor biosynthesis. Proteins placed by automatic annotation (unreviewed entries).

Member: phosphoenolpyruvate guanylyltransferase (EC 2.7.7.105). Genes: fbiD (JD78_02469, A0A562ISX6)
  phosphoenolpyruvate + GTP + H(+) = enolpyruvoyl-2-diphospho-5'-guanosine + diphosphate [RHEA:30519]
